Glycerophospholipid metabolism in Lederbergia galactosidilytica

Class: Membrane lipid metabolism. Proteins placed by automatic annotation (unreviewed entries).

Member: glycerol-3-phosphate dehydrogenase [NAD(P)(+)] (EC 1.1.1.94); glycerol-3-phosphate dehydrogenase (NAD(+)) (EC 1.1.1.8). Genes: gpsA (ABB05_00265, A0A178A6I7)
  sn-glycerol 3-phosphate + NAD(+) = dihydroxyacetone phosphate + NADH + H(+) [RHEA:11092]
  sn-glycerol 3-phosphate + NADP(+) = dihydroxyacetone phosphate + NADPH + H(+) [RHEA:11096]
Member: heptaprenylglyceryl phosphate synthase (EC 2.5.1.n9). Genes: pcrB (ABB05_11190, A0A0Q9Y3D4)
  sn-glycerol 1-phosphate + all-trans-heptaprenyl diphosphate = 3-heptaprenyl-sn-glycero-1-phosphate + diphosphate [RHEA:33495]
